Glycine and Serine Metabolism in Eubacterium nodatum ATCC 33099
Subsystem of EMBL GEMs Eubacterium nodatum ATCC 33099, a genome-scale metabolic model of Eubacterium nodatum ATCC 33099. It holds 6 reactions and 5 genes.
The model file names no subsystems; reactions are grouped by the subsystem or pathway that their identifiers have in BiGG, VMH, KEGG or MetaCyc, so a group may be only a fragment of its pathway.

reaction | equation | compartment | EC | gene rule | PMID
PGCD: Phosphoglycerate dehydrogenase | 3-Phospho-D-glycerate + NAD+ => 3-Phosphohydroxypyruvate + H+ + NADH | cytosol | 1.1.1.95 | WP_034819727.1 | -
PSERT: Phosphoserine transaminase | 3-Phosphohydroxypyruvate + L-Glutamate => 2-Oxoglutarate + O-Phospho-L-serine | cytosol | 2.6.1.52 | WP_034821836.1 | -
PSP_L: Phosphoserine phosphatase (L-serine) | H2O + O-Phospho-L-serine => Phosphate + L-Serine | cytosol | 3.1.3.3 | WP_034821441.1 | -
GHMT2r: Glycine hydroxymethyltransferase, reversible | L-Serine + 5,6,7,8-Tetrahydrofolate <=> Glycine + H2O + 5,10-Methylenetetrahydrofolate | cytosol | 2.1.2.1 | WP_051404084.1 | -
GLYAT: Glycine C-acetyltransferase | Acetyl-CoA + Glycine <=> L-2-Amino-3-oxobutanoate + CoA | cytosol | 2.3.1.37 | - | -
SERD_D: D-serine deaminase | D-Serine => Ammonium + Pyruvate | cytosol | 4.3.1.18 | WP_034821968.1 | -